Clusters of the STRING functional association network
Organism: Aegilops tauschii
Each line gives the genes, then the name.

A0A453DIA9 (Uncharacterized protein); A0A453GZT1 (Uncharacterized protein); A0A453JJY3 (Uncharacterized protein); A0A453KLY9 (Uncharacterized protein); A0A453LQ18 (Uncharacterized protein); A0A453RDK0 (Uncharacterized protein) -> Mixed, incl. Protein of unknown function DUF599, and Glycosyltransferase 61
A0A452XQX8 (Thg1C domain-containing protein); A0A452YG67 (Uncharacterized protein); A0A452Z6V0 (Uncharacterized protein); A0A453EKA8 (Uncharacterized protein); A0A453JSL7 (Uncharacterized protein); A0A453ML98 (RNase III domain-containing protein); A0A453MY70 (Uncharacterized protein); A0A453Q4Q0 (Uncharacterized protein); A0A453QQ33 (Uncharacterized protein); A0A453QXP5 (Uncharacterized protein); A0A453S4B0 (Uncharacterized protein) -> Mixed, incl. Thg1 C terminal domain, and Regulation of viral process
A0A452YG67 (Uncharacterized protein); A0A453EKA8 (Uncharacterized protein); A0A453ML98 (RNase III domain-containing protein); A0A453Q4Q0 (Uncharacterized protein); A0A453QQ33 (Uncharacterized protein) -> Regulation of viral process, and tRNAHis guanylyltransferase
A0A452ZEK3 (Glycosyltransferase); A0A453AA74 (Uncharacterized protein); A0A453C6M3 (Uncharacterized protein); A0A453CE11 (Uncharacterized protein); A0A453DCH4 (Uncharacterized protein); A0A453JN00 (CCHC-type domain-containing protein) -> Mixed, incl. Protein DCL-like, and Subtilase family
A0A452XMM6 (Uncharacterized protein); A0A452XQ80 (Uncharacterized protein); A0A452YDK4 (Uncharacterized protein); A0A452YRC9 (Uncharacterized protein); A0A452YRE1 (Uncharacterized protein); A0A452Z6T1 (Uncharacterized protein); A0A452ZTK4 (Uncharacterized protein); A0A453ACV5 (Uncharacterized protein); A0A453AR14 (Potassium transporter); A0A453BXV9 (Uncharacterized protein); A0A453C1H3 (Uncharacterized protein); A0A453C5N5 (Uncharacterized protein); A0A453CVQ8 (Uncharacterized protein); A0A453CVT2 (Uncharacterized protein); A0A453D554 (Uncharacterized protein); A0A453DJV2 (Uncharacterized protein); A0A453DJV7 (Uncharacterized protein); A0A453DJW2 (Uncharacterized protein); A0A453DJY3 (Uncharacterized protein); A0A453DKW1 (Uncharacterized protein); A0A453DW70 (Uncharacterized protein); A0A453EQE0 (Uncharacterized protein); A0A453FE20 (Uncharacterized protein); A0A453FK67 (Uncharacterized protein); A0A453FYL6 (Uncharacterized protein); A0A453G1E4 (Uncharacterized protein); A0A453G1G3 (Uncharacterized protein); A0A453G1I6 (Uncharacterized protein); A0A453G1L8 (Uncharacterized protein); A0A453GH20 (Potassium transporter); A0A453H3E0 (Uncharacterized protein); A0A453H8M8 (Uncharacterized protein); A0A453HHC2 (Uncharacterized protein); A0A453JBV0 (Uncharacterized protein); A0A453JPG1 (Uncharacterized protein); A0A453JZZ3 (Uncharacterized protein); A0A453LTG1 (Uncharacterized protein); A0A453M891 (Uncharacterized protein); A0A453MYH6 (Uncharacterized protein); A0A453N6C8 (Chloride channel protein); A0A453N6Y0 (Uncharacterized protein); A0A453PBE2 (Uncharacterized protein); A0A453PBS6 (Uncharacterized protein); A0A453PBT8 (Uncharacterized protein); A0A453PBY8 (Uncharacterized protein); A0A453PC11 (Uncharacterized protein); A0A453PC80 (Uncharacterized protein); A0A453QGT3 (Uncharacterized protein); A0A453QGV4 (Uncharacterized protein); A0A453QH61 (Uncharacterized protein); A0A453QPF8 (Uncharacterized protein); A0A453QT32 (Uncharacterized protein); A0A453SG43 (Uncharacterized protein); A0A453SGJ9 (Uncharacterized protein); A0A453SKC9 (Uncharacterized protein); A0A453SN34 (Uncharacterized protein); A0A453SN81 (Uncharacterized protein) -> Proton/oligopeptide cotransporters, and Tetrapeptide transporter, OPT1/isp4
A0A452XMM6 (Uncharacterized protein); A0A452XQ80 (Uncharacterized protein); A0A452YDK4 (Uncharacterized protein); A0A452Z6T1 (Uncharacterized protein); A0A452ZTK4 (Uncharacterized protein); A0A453C1H3 (Uncharacterized protein); A0A453C5N5 (Uncharacterized protein); A0A453CVQ8 (Uncharacterized protein); A0A453DJV2 (Uncharacterized protein); A0A453DJW2 (Uncharacterized protein); A0A453DW70 (Uncharacterized protein); A0A453EQE0 (Uncharacterized protein); A0A453FE20 (Uncharacterized protein); A0A453FK67 (Uncharacterized protein); A0A453G1G3 (Uncharacterized protein); A0A453G1I6 (Uncharacterized protein); A0A453G1L8 (Uncharacterized protein); A0A453H3E0 (Uncharacterized protein); A0A453H8M8 (Uncharacterized protein); A0A453HHC2 (Uncharacterized protein); A0A453JPG1 (Uncharacterized protein); A0A453JZZ3 (Uncharacterized protein); A0A453LTG1 (Uncharacterized protein); A0A453MYH6 (Uncharacterized protein); A0A453N6C8 (Chloride channel protein); A0A453N6Y0 (Uncharacterized protein); A0A453PBE2 (Uncharacterized protein); A0A453PBT8 (Uncharacterized protein); A0A453PBY8 (Uncharacterized protein); A0A453PC80 (Uncharacterized protein); A0A453QGT3 (Uncharacterized protein); A0A453QGV4 (Uncharacterized protein); A0A453QH61 (Uncharacterized protein); A0A453QPF8 (Uncharacterized protein); A0A453QT32 (Uncharacterized protein); A0A453SG43 (Uncharacterized protein); A0A453SGJ9 (Uncharacterized protein); A0A453SKC9 (Uncharacterized protein); A0A453SN34 (Uncharacterized protein); A0A453SN81 (Uncharacterized protein) -> Proton/oligopeptide cotransporters, and Tetrapeptide transporter, OPT1/isp4
A0A452XQ80 (Uncharacterized protein); A0A452YDK4 (Uncharacterized protein); A0A452Z6T1 (Uncharacterized protein); A0A452ZTK4 (Uncharacterized protein); A0A453C1H3 (Uncharacterized protein); A0A453C5N5 (Uncharacterized protein); A0A453CVQ8 (Uncharacterized protein); A0A453DJV2 (Uncharacterized protein); A0A453DJW2 (Uncharacterized protein); A0A453DW70 (Uncharacterized protein); A0A453EQE0 (Uncharacterized protein); A0A453FE20 (Uncharacterized protein); A0A453FK67 (Uncharacterized protein); A0A453G1G3 (Uncharacterized protein); A0A453G1I6 (Uncharacterized protein); A0A453G1L8 (Uncharacterized protein); A0A453H3E0 (Uncharacterized protein); A0A453HHC2 (Uncharacterized protein); A0A453JPG1 (Uncharacterized protein); A0A453JZZ3 (Uncharacterized protein); A0A453LTG1 (Uncharacterized protein); A0A453MYH6 (Uncharacterized protein); A0A453PBE2 (Uncharacterized protein); A0A453PBT8 (Uncharacterized protein); A0A453PBY8 (Uncharacterized protein); A0A453PC80 (Uncharacterized protein); A0A453QGT3 (Uncharacterized protein); A0A453QGV4 (Uncharacterized protein); A0A453QH61 (Uncharacterized protein); A0A453QPF8 (Uncharacterized protein); A0A453SKC9 (Uncharacterized protein); A0A453SN34 (Uncharacterized protein) -> Proton/oligopeptide cotransporters, and Tetrapeptide transporter, OPT1/isp4
A0A452YDK4 (Uncharacterized protein); A0A452Z6T1 (Uncharacterized protein); A0A452ZTK4 (Uncharacterized protein); A0A453C5N5 (Uncharacterized protein); A0A453CVQ8 (Uncharacterized protein); A0A453DJV2 (Uncharacterized protein); A0A453DJW2 (Uncharacterized protein); A0A453DW70 (Uncharacterized protein); A0A453EQE0 (Uncharacterized protein); A0A453FE20 (Uncharacterized protein); A0A453G1G3 (Uncharacterized protein); A0A453G1L8 (Uncharacterized protein); A0A453JPG1 (Uncharacterized protein); A0A453JZZ3 (Uncharacterized protein); A0A453LTG1 (Uncharacterized protein); A0A453MYH6 (Uncharacterized protein); A0A453PBE2 (Uncharacterized protein); A0A453PBT8 (Uncharacterized protein); A0A453PBY8 (Uncharacterized protein); A0A453QGT3 (Uncharacterized protein); A0A453QGV4 (Uncharacterized protein); A0A453QH61 (Uncharacterized protein); A0A453QPF8 (Uncharacterized protein); A0A453SKC9 (Uncharacterized protein); A0A453SN34 (Uncharacterized protein) -> Mixed, incl. Tetrapeptide transporter, OPT1/isp4, and Dipeptide transport
A0A452YDK4 (Uncharacterized protein); A0A452Z6T1 (Uncharacterized protein); A0A452ZTK4 (Uncharacterized protein); A0A453C5N5 (Uncharacterized protein); A0A453CVQ8 (Uncharacterized protein); A0A453DJV2 (Uncharacterized protein); A0A453DW70 (Uncharacterized protein); A0A453EQE0 (Uncharacterized protein); A0A453FE20 (Uncharacterized protein); A0A453G1L8 (Uncharacterized protein); A0A453JZZ3 (Uncharacterized protein); A0A453LTG1 (Uncharacterized protein); A0A453MYH6 (Uncharacterized protein); A0A453PBE2 (Uncharacterized protein); A0A453QGT3 (Uncharacterized protein); A0A453QGV4 (Uncharacterized protein); A0A453QH61 (Uncharacterized protein); A0A453QPF8 (Uncharacterized protein); A0A453SN34 (Uncharacterized protein) -> Tetrapeptide transporter, OPT1/isp4, and Dipeptide transport
A0A452Z6T1 (Uncharacterized protein); A0A453C5N5 (Uncharacterized protein); A0A453DW70 (Uncharacterized protein); A0A453QGV4 (Uncharacterized protein); A0A453QH61 (Uncharacterized protein); A0A453SN34 (Uncharacterized protein) -> Tetrapeptide transporter, OPT1/isp4, and PTR2 family proton/oligopeptide symporter, conserved site
A0A452ZTK4 (Uncharacterized protein); A0A453CVQ8 (Uncharacterized protein); A0A453FE20 (Uncharacterized protein); A0A453G1L8 (Uncharacterized protein); A0A453JZZ3 (Uncharacterized protein); A0A453LTG1 (Uncharacterized protein) -> Mixed, incl. Tetrapeptide transporter, OPT1/isp4, and Dipeptide transport
A0A452XMM6 (Uncharacterized protein); A0A453H8M8 (Uncharacterized protein); A0A453N6C8 (Chloride channel protein); A0A453SGJ9 (Uncharacterized protein); A0A453SN81 (Uncharacterized protein) -> High-affinity secondary active nitrite transmembrane transporter activity, and PTR2 family proton/oligopeptide symporter, conserved site
A0A452YRC9 (Uncharacterized protein); A0A452YRE1 (Uncharacterized protein); A0A453AR14 (Potassium transporter); A0A453BXV9 (Uncharacterized protein); A0A453CVT2 (Uncharacterized protein); A0A453D554 (Uncharacterized protein); A0A453FYL6 (Uncharacterized protein); A0A453G1E4 (Uncharacterized protein); A0A453GH20 (Potassium transporter); A0A453M891 (Uncharacterized protein); A0A453PBS6 (Uncharacterized protein); A0A453PC11 (Uncharacterized protein) -> Mixed, incl. Molybdate transporter 1/2, and POT family
A0A453AR14 (Potassium transporter); A0A453BXV9 (Uncharacterized protein); A0A453CVT2 (Uncharacterized protein); A0A453D554 (Uncharacterized protein); A0A453FYL6 (Uncharacterized protein); A0A453GH20 (Potassium transporter) -> Mixed, incl. Molybdate transporter 1/2, and Potassium transporter
A0A453EYY2 (Uncharacterized protein); A0A453KGD6 (Uncharacterized protein); A0A453LQS1 (Uncharacterized protein); A0A453MAQ5 (Uncharacterized protein); A0A453T3W0 (RING-type domain-containing protein) -> Mixed, incl. Protein Sip5/DA2, and Phosphatidylcholine biosynthetic process
A0A452Z3Q4 (Uncharacterized protein); A0A452ZRB9 (Uncharacterized protein); A0A453B4Y2 (Uncharacterized protein); A0A453B7C8 (MFS domain-containing protein); A0A453BP56 (Uncharacterized protein); A0A453CQ77 (Uncharacterized protein); A0A453DW88 (Uncharacterized protein); A0A453DWB6 (Uncharacterized protein); A0A453E8X7 (Glycosyltransferase); A0A453FK15 (Uncharacterized protein); A0A453G3P7 (Uncharacterized protein); A0A453HGI7 (S4 RNA-binding domain-containing protein); A0A453KRA2 (Uncharacterized protein); A0A453PUH1 (Uncharacterized protein); A0A453QNM1 (Uncharacterized protein); A0A453RH66 (Glycosyltransferase); A0A453RYE3 (RING-type domain-containing protein); A0A453S5U6 (Uncharacterized protein); A0A453SB63 (Glycosyltransferase) -> Mixed, incl. Anthocyanin biosynthesis, and PTR2 family proton/oligopeptide symporter, conserved site
A0A452ZRB9 (Uncharacterized protein); A0A453CQ77 (Uncharacterized protein); A0A453DW88 (Uncharacterized protein); A0A453DWB6 (Uncharacterized protein); A0A453G3P7 (Uncharacterized protein); A0A453HGI7 (S4 RNA-binding domain-containing protein); A0A453KRA2 (Uncharacterized protein); A0A453PUH1 (Uncharacterized protein); A0A453QNM1 (Uncharacterized protein); A0A453S5U6 (Uncharacterized protein) -> Divergent PAP2 family, and PTR2 family proton/oligopeptide symporter, conserved site
A0A452ZRB9 (Uncharacterized protein); A0A453HGI7 (S4 RNA-binding domain-containing protein); A0A453KRA2 (Uncharacterized protein); A0A453PUH1 (Uncharacterized protein); A0A453S5U6 (Uncharacterized protein) -> Divergent PAP2 family, and Microtubule minus-end binding
A0A452YKQ3 (Uncharacterized protein); A0A453B7N4 (Uncharacterized protein); A0A453IK30 (COX2_TM domain-containing protein); A0A453N895 (Cytochrome c oxidase subunit 1); A0A453NIH4 (Cytochrome c oxidase subunit 3); A0A453QX65 (4Fe-4S ferredoxin-type domain-containing protein) -> Mixed, incl. Cytochrome C oxidase subunit II, transmembrane domain, and Cytochrome c oxidase subunit III
A0A452Z3Q4 (Uncharacterized protein); A0A453B7C8 (MFS domain-containing protein); A0A453BP56 (Uncharacterized protein); A0A453E8X7 (Glycosyltransferase); A0A453SB63 (Glycosyltransferase) -> Anthocyanin biosynthesis, and Carbohydrate:cation symporter activity
A0A452XIN1 (Uncharacterized protein); A0A452XWX9 (Peroxidase); A0A453ACV1 (Uncharacterized protein); A0A453CU98 (Pectin acetylesterase); A0A453DU47 (Uncharacterized protein); A0A453JEZ6 (Uncharacterized protein); A0A453JM47 (Uncharacterized protein); A0A453LDX4 (Uncharacterized protein); A0A453QLK7 (Uncharacterized protein); A0A453R7P3 (Uncharacterized protein) -> DNA integration, and POT family
A0A453ACV1 (Uncharacterized protein); A0A453CU98 (Pectin acetylesterase); A0A453DU47 (Uncharacterized protein); A0A453JM47 (Uncharacterized protein); A0A453QLK7 (Uncharacterized protein) -> Pectinacetylesterase, and POT family
A0A452ZQP6 (PMEI domain-containing protein); A0A453F9W1 (PMEI domain-containing protein); A0A453G9Y1 (Uncharacterized protein); A0A453GZJ4 (PMEI domain-containing protein); A0A453M6F8 (MFS domain-containing protein) -> Karyogamy, and Phosphate permease
A0A452XZQ1 (Glutaredoxin domain-containing protein); A0A452YWR8 (Glutaredoxin domain-containing protein); A0A452Z510 (Uncharacterized protein); A0A452ZC48 (Glutaredoxin domain-containing protein); A0A452ZEA1 (ATP-dependent DNA helicase); A0A453ATU5 (Glutaredoxin domain-containing protein); A0A453AUW2 (Uncharacterized protein); A0A453BGH0 (ATP-dependent DNA helicase); A0A453BIR2 (ATP-dependent DNA helicase); A0A453BIW7 (Uncharacterized protein); A0A453BMA0 (Glutaredoxin domain-containing protein); A0A453BRI3 (Uncharacterized protein); A0A453BWS5 (PPM-type phosphatase domain-containing protein); A0A453BXX2 (Glutaredoxin domain-containing protein); A0A453CHT7 (Uncharacterized protein); A0A453CJD8 (Protein kinase domain-containing protein); A0A453CQ63 (Nudix hydrolase domain-containing protein); A0A453D015 (Uncharacterized protein); A0A453D1S9 (Uncharacterized protein); A0A453D9C4 (Glutaredoxin domain-containing protein); A0A453DVS5 (Uncharacterized protein); A0A453EJ61 (Glutaredoxin domain-containing protein); A0A453EJ92 (Uncharacterized protein); A0A453ESD1 (Uncharacterized protein); A0A453F4I9 (ADP,ATP carrier protein); A0A453FQC5 (Thioredoxin domain-containing protein); A0A453FUP1 (Glutaredoxin domain-containing protein); A0A453G6E5 (Uncharacterized protein); A0A453G6S7 (Uncharacterized protein); A0A453GDT3 (Uncharacterized protein); A0A453GE58 (HMA domain-containing protein); A0A453H394 (Uncharacterized protein); A0A453INA0 (Uncharacterized protein); A0A453IVY4 (Glutaredoxin domain-containing protein); A0A453KPY6 (Uncharacterized protein); A0A453L5S8 (Uncharacterized protein); A0A453LQ33 (Glutaredoxin domain-containing protein); A0A453LRD5 (Uncharacterized protein); A0A453N771 (Uncharacterized protein); A0A453NQL2 (ADP,ATP carrier protein); A0A453NW87 (Uncharacterized protein); A0A453NYC2 (Uncharacterized protein); A0A453PEX4 (Uncharacterized protein); A0A453PK05 (Glutaredoxin domain-containing protein); A0A453QMP7 (Uncharacterized protein); A0A453QN72 (Uncharacterized protein); A0A453QNM2 (Uncharacterized protein); A0A453QUT8 (Uncharacterized protein); A0A453QV35 (Uncharacterized protein); A0A453R4C8 (Uncharacterized protein); A0A453R667 (Glutaredoxin domain-containing protein); A0A453REW3 (Uncharacterized protein); A0A453RKV4 (Uncharacterized protein); A0A453SJ95 (Uncharacterized protein); A0A453SL86 (Uncharacterized protein) -> Mixed, incl. Glutathione oxidoreductase activity, and Root UVB sensitive family
A0A452XZQ1 (Glutaredoxin domain-containing protein); A0A452YWR8 (Glutaredoxin domain-containing protein); A0A452Z510 (Uncharacterized protein); A0A452ZC48 (Glutaredoxin domain-containing protein); A0A452ZEA1 (ATP-dependent DNA helicase); A0A453ATU5 (Glutaredoxin domain-containing protein); A0A453AUW2 (Uncharacterized protein); A0A453BGH0 (ATP-dependent DNA helicase); A0A453BIR2 (ATP-dependent DNA helicase); A0A453BIW7 (Uncharacterized protein); A0A453BMA0 (Glutaredoxin domain-containing protein); A0A453BRI3 (Uncharacterized protein); A0A453BWS5 (PPM-type phosphatase domain-containing protein); A0A453BXX2 (Glutaredoxin domain-containing protein); A0A453CHT7 (Uncharacterized protein); A0A453CJD8 (Protein kinase domain-containing protein); A0A453CQ63 (Nudix hydrolase domain-containing protein); A0A453D015 (Uncharacterized protein); A0A453D1S9 (Uncharacterized protein); A0A453D9C4 (Glutaredoxin domain-containing protein); A0A453DVS5 (Uncharacterized protein); A0A453EJ61 (Glutaredoxin domain-containing protein); A0A453EJ92 (Uncharacterized protein); A0A453ESD1 (Uncharacterized protein); A0A453F4I9 (ADP,ATP carrier protein); A0A453FQC5 (Thioredoxin domain-containing protein); A0A453FUP1 (Glutaredoxin domain-containing protein); A0A453G6S7 (Uncharacterized protein); A0A453GDT3 (Uncharacterized protein); A0A453GE58 (HMA domain-containing protein); A0A453H394 (Uncharacterized protein); A0A453INA0 (Uncharacterized protein); A0A453IVY4 (Glutaredoxin domain-containing protein); A0A453L5S8 (Uncharacterized protein); A0A453LQ33 (Glutaredoxin domain-containing protein); A0A453LRD5 (Uncharacterized protein); A0A453NQL2 (ADP,ATP carrier protein); A0A453NW87 (Uncharacterized protein); A0A453NYC2 (Uncharacterized protein); A0A453PEX4 (Uncharacterized protein); A0A453PK05 (Glutaredoxin domain-containing protein); A0A453QMP7 (Uncharacterized protein); A0A453QN72 (Uncharacterized protein); A0A453QNM2 (Uncharacterized protein); A0A453R667 (Glutaredoxin domain-containing protein); A0A453REW3 (Uncharacterized protein); A0A453RKV4 (Uncharacterized protein); A0A453SJ95 (Uncharacterized protein); A0A453SL86 (Uncharacterized protein) -> Mixed, incl. Glutathione oxidoreductase activity, and Root UVB sensitive family
A0A452XZQ1 (Glutaredoxin domain-containing protein); A0A452YWR8 (Glutaredoxin domain-containing protein); A0A452Z510 (Uncharacterized protein); A0A452ZC48 (Glutaredoxin domain-containing protein); A0A453ATU5 (Glutaredoxin domain-containing protein); A0A453AUW2 (Uncharacterized protein); A0A453BMA0 (Glutaredoxin domain-containing protein); A0A453BRI3 (Uncharacterized protein); A0A453BXX2 (Glutaredoxin domain-containing protein); A0A453CHT7 (Uncharacterized protein); A0A453CJD8 (Protein kinase domain-containing protein); A0A453CQ63 (Nudix hydrolase domain-containing protein); A0A453D015 (Uncharacterized protein); A0A453D1S9 (Uncharacterized protein); A0A453D9C4 (Glutaredoxin domain-containing protein); A0A453DVS5 (Uncharacterized protein); A0A453EJ61 (Glutaredoxin domain-containing protein); A0A453EJ92 (Uncharacterized protein); A0A453ESD1 (Uncharacterized protein); A0A453F4I9 (ADP,ATP carrier protein); A0A453FQC5 (Thioredoxin domain-containing protein); A0A453FUP1 (Glutaredoxin domain-containing protein); A0A453G6S7 (Uncharacterized protein); A0A453H394 (Uncharacterized protein); A0A453INA0 (Uncharacterized protein); A0A453IVY4 (Glutaredoxin domain-containing protein); A0A453L5S8 (Uncharacterized protein); A0A453LQ33 (Glutaredoxin domain-containing protein); A0A453LRD5 (Uncharacterized protein); A0A453NQL2 (ADP,ATP carrier protein); A0A453NW87 (Uncharacterized protein); A0A453NYC2 (Uncharacterized protein); A0A453PEX4 (Uncharacterized protein); A0A453PK05 (Glutaredoxin domain-containing protein); A0A453R667 (Glutaredoxin domain-containing protein); A0A453REW3 (Uncharacterized protein); A0A453RKV4 (Uncharacterized protein); A0A453SL86 (Uncharacterized protein) -> Mixed, incl. Glutathione oxidoreductase activity, and Root UVB sensitive family
A0A452XZQ1 (Glutaredoxin domain-containing protein); A0A452YWR8 (Glutaredoxin domain-containing protein); A0A452ZC48 (Glutaredoxin domain-containing protein); A0A453ATU5 (Glutaredoxin domain-containing protein); A0A453BMA0 (Glutaredoxin domain-containing protein); A0A453BXX2 (Glutaredoxin domain-containing protein); A0A453CJD8 (Protein kinase domain-containing protein); A0A453CQ63 (Nudix hydrolase domain-containing protein); A0A453D015 (Uncharacterized protein); A0A453D1S9 (Uncharacterized protein); A0A453D9C4 (Glutaredoxin domain-containing protein); A0A453EJ61 (Glutaredoxin domain-containing protein); A0A453ESD1 (Uncharacterized protein); A0A453F4I9 (ADP,ATP carrier protein); A0A453FQC5 (Thioredoxin domain-containing protein); A0A453FUP1 (Glutaredoxin domain-containing protein); A0A453IVY4 (Glutaredoxin domain-containing protein); A0A453LQ33 (Glutaredoxin domain-containing protein); A0A453NQL2 (ADP,ATP carrier protein); A0A453NW87 (Uncharacterized protein); A0A453NYC2 (Uncharacterized protein); A0A453PEX4 (Uncharacterized protein); A0A453PK05 (Glutaredoxin domain-containing protein); A0A453R667 (Glutaredoxin domain-containing protein); A0A453REW3 (Uncharacterized protein) -> Glutathione oxidoreductase activity, and Fimbrin/Plastin
A0A452XZQ1 (Glutaredoxin domain-containing protein); A0A452ZC48 (Glutaredoxin domain-containing protein); A0A453BMA0 (Glutaredoxin domain-containing protein); A0A453BXX2 (Glutaredoxin domain-containing protein); A0A453D9C4 (Glutaredoxin domain-containing protein); A0A453EJ61 (Glutaredoxin domain-containing protein); A0A453ESD1 (Uncharacterized protein); A0A453F4I9 (ADP,ATP carrier protein); A0A453FUP1 (Glutaredoxin domain-containing protein); A0A453IVY4 (Glutaredoxin domain-containing protein); A0A453LQ33 (Glutaredoxin domain-containing protein); A0A453NQL2 (ADP,ATP carrier protein); A0A453NW87 (Uncharacterized protein); A0A453NYC2 (Uncharacterized protein); A0A453PEX4 (Uncharacterized protein); A0A453R667 (Glutaredoxin domain-containing protein); A0A453REW3 (Uncharacterized protein) -> Actin filament, and Glutathione oxidoreductase activity
A0A452ZC48 (Glutaredoxin domain-containing protein); A0A453BXX2 (Glutaredoxin domain-containing protein); A0A453D9C4 (Glutaredoxin domain-containing protein); A0A453EJ61 (Glutaredoxin domain-containing protein); A0A453ESD1 (Uncharacterized protein); A0A453F4I9 (ADP,ATP carrier protein); A0A453IVY4 (Glutaredoxin domain-containing protein); A0A453LQ33 (Glutaredoxin domain-containing protein); A0A453NQL2 (ADP,ATP carrier protein); A0A453NYC2 (Uncharacterized protein); A0A453PEX4 (Uncharacterized protein); A0A453REW3 (Uncharacterized protein) -> Mixed, incl. Actin filament, and TLC ATP/ADP transporter
A0A452ZC48 (Glutaredoxin domain-containing protein); A0A453ESD1 (Uncharacterized protein); A0A453F4I9 (ADP,ATP carrier protein); A0A453IVY4 (Glutaredoxin domain-containing protein); A0A453LQ33 (Glutaredoxin domain-containing protein); A0A453PEX4 (Uncharacterized protein) -> Mixed, incl. Fimbrin/Plastin, and TLC ATP/ADP transporter
A0A453BXX2 (Glutaredoxin domain-containing protein); A0A453D9C4 (Glutaredoxin domain-containing protein); A0A453EJ61 (Glutaredoxin domain-containing protein); A0A453NQL2 (ADP,ATP carrier protein); A0A453NYC2 (Uncharacterized protein); A0A453REW3 (Uncharacterized protein) -> Actin filament, and TLC ATP/ADP transporter
A0A453CJD8 (Protein kinase domain-containing protein); A0A453CQ63 (Nudix hydrolase domain-containing protein); A0A453D015 (Uncharacterized protein); A0A453D1S9 (Uncharacterized protein); A0A453FQC5 (Thioredoxin domain-containing protein) -> Thioredoxin-like, and Nudix hydrolase 6-like
A0A452Z510 (Uncharacterized protein); A0A453AUW2 (Uncharacterized protein); A0A453BRI3 (Uncharacterized protein); A0A453CHT7 (Uncharacterized protein); A0A453DVS5 (Uncharacterized protein); A0A453EJ92 (Uncharacterized protein); A0A453G6S7 (Uncharacterized protein); A0A453H394 (Uncharacterized protein); A0A453INA0 (Uncharacterized protein); A0A453L5S8 (Uncharacterized protein); A0A453LRD5 (Uncharacterized protein); A0A453RKV4 (Uncharacterized protein); A0A453SL86 (Uncharacterized protein) -> Root UVB sensitive family, and Uncharacterised protein family UPF0114
A0A453AUW2 (Uncharacterized protein); A0A453EJ92 (Uncharacterized protein); A0A453H394 (Uncharacterized protein); A0A453L5S8 (Uncharacterized protein); A0A453LRD5 (Uncharacterized protein); A0A453RKV4 (Uncharacterized protein); A0A453SL86 (Uncharacterized protein) -> Uncharacterised protein family UPF0114, and Protein of unknown function DUF599
